Organism: Eragrostis tef

Inferred computationally, by protein orthology, from the curated rice pathway; names of forms and residue numbers follow that pathway's proteins.

Steps:

(1) Arginine decarboxylase
Inputs: L-Arg
Outputs: CO2 + AGM
Compartment: cytosol
Catalysed by: Homologues of pyridoxal-dependent decarboxylase protein (LOC_OS06G04070.1), arginine decarboxylase activity (EC 4.1.1.19)
Where:
  L-Arg = L-argininium(1+)
  AGM = agmatinium(2+)
  Homologues of pyridoxal-dependent decarboxylase protein (LOC_OS06G04070.1) = any of Et_2A_018126, Et_2B_022169
Leads on, in another pathway, to: Agmatine deiminase

Members (2): Et_2A_018126, Et_2B_022169

These steps make up the pathway: Putrescine biosynthesis I
Plant Reactome R-ETE-1119447; GO: obsolete putrescine biosynthetic process from arginine (GO:0033388)

Parent pathway: Amine and polyamine biosynthesis